Organism: Hephaestia caeni. Proteins placed by automatic annotation (unreviewed entries).

Sub-pathway: acetyl-CoA from acetate
Step 1 of 2: acetate kinase (EC 2.7.2.1). Genes: ackA (DFR49_0679, A0A397P984), ackA (DFR49_0904, A0A397PD82)
  acetate + ATP = acetyl phosphate + ADP [RHEA:11352]

Pathway: acetyl-CoA biosynthesis (metabolic intermediate biosynthesis) in Hephaestia caeni.
